# Protein export - Nicotiana sylvestris (wood tobacco)
KEGG pathway nsy03060
Organism: Nicotiana sylvestris (wood tobacco) (Eukaryotes > Plants > Eudicots > Nightshade family)
Projected from a reference pathway through KEGG orthologs, so not all of it need apply to this organism.
Class: Genetic Information Processing > Folding, sorting and degradation

The protein export is the active transport of proteins from the cytoplasm to the exterior of the cell, or to the periplasmic compartment in Gram-negative bacteria. The sec dependent pathway is the general protein export system that transports newly synthesized proteins into or across the cell membrane. The translocation channel is formed from a conserved trimeric membrane protein complex, called the Sec61/SecY complex. The twin-arginine translocation (Tat) pathway is another protein transport system that transports folded proteins in bacteria, archaea, and chloroplasts. Many Tat systems comprise three functionally different membrane proteins, TatA, TatB, and TatC, but TatA and TatE seem to have overlapping functions, with TatA having by far the more important role.

## Genes
- 104229499: mitochondrial inner membrane protein OXA1-like [K03217]
- 104234501: mitochondrial inner membrane protein OXA1-like [K03217]
- 104242287: inner membrane protein PPF-1, chloroplastic [K03217]
- 104244271: ALBINO3-like protein 1, chloroplastic [K03217]
- 104215612: protein translocase subunit SECA1, chloroplastic [K03070; EC 7.4.2.8]
- 104235174: protein translocase subunit SECA2, chloroplastic isoform X1 [K03070; EC 7.4.2.8]
- 104216470: signal recognition particle subunit SRP54 2 [K03106; EC 3.6.5.4]
- 104219555: signal recognition particle subunit SRP54, chloroplastic [K03106; EC 3.6.5.4]
- 104231836: signal recognition particle subunit SRP54 1 [K03106; EC 3.6.5.4]
- 104212799: cell division protein FtsY homolog, chloroplastic [K03110]
- 104220524: uncharacterized protein [K10956]
- 104224590: preprotein translocase subunit SCY1, chloroplastic-like [K10956]
- 104247866: uncharacterized protein [K10956]
- 104222319: protein transport protein Sec61 subunit beta-like [K09481]
- 104237700: protein transport protein Sec61 subunit beta [K09481]
- 104249254: protein transport protein Sec61 subunit beta-like [K09481]
- 104213853: protein transport protein Sec61 subunit gamma-1 [K07342]
- 104228579: protein transport protein Sec61 subunit gamma-1 isoform X1 [K07342]
- 104229263: protein transport protein Sec61 subunit gamma-1 [K07342]
- 104218672: translocation protein sec62-like isoform X1 [K12275]
- 104229681: translocation protein sec62-like [K12275]
- 104215545: dnaJ protein ERDJ2-like [K09540]
- 104225645: dnaJ protein ERDJ2A-like [K09540]
- 104249778: dnaJ protein ERDJ2-like [K09540]
- 104218227: luminal-binding protein 5-like [K09490; EC 5.6.1.10]
- 104221177: luminal-binding protein 4-like [K09490; EC 5.6.1.10]
- 104223567: luminal-binding protein 5 [K09490; EC 5.6.1.10]
- 104236508: luminal-binding protein 4 [K09490; EC 5.6.1.10]
- 104248209: luminal-binding protein [K09490; EC 5.6.1.10]
- 104237155: signal recognition particle 9 kDa protein [K03109]
- 104248276: signal recognition particle 14 kDa protein [K03104]
- 104220265: uncharacterized protein [K03108]
- 104227583: uncharacterized protein [K03107]
- 104231426: signal recognition particle 19 kDa protein [K03105]
- 104237826: uncharacterized protein [K13431]
- 104244761: uncharacterized protein [K13431]
- 104229633: uncharacterized protein [K12272]
- 104244959: uncharacterized protein [K12272]
- 104216351: ATPase GET3A-like isoform X1 [K01551; EC 7.3.2.7, 7.3.-.-]
- 104222995: ATPase GET3A-like isoform X1 [K01551; EC 7.3.2.7, 7.3.-.-]
- 104223886: ATPase GET3A-like isoform X1 [K01551; EC 7.3.2.7, 7.3.-.-]
- 104238025: ATPase GET3B-like [K01551; EC 7.3.2.7, 7.3.-.-]
- 104239839: ATPase GET3B-like [K01551; EC 7.3.2.7, 7.3.-.-]
- 104244674: ATPase GET3B-like [K01551; EC 7.3.2.7, 7.3.-.-]
- 104210730: protein GET4-like [K23387]
- 104236108: protein GET4-like isoform X1 [K23387]
- 104236750: ubiquitin-like domain-containing protein CIP73 [K23390]
- 104227878: uncharacterized protein isoform X1 [K16365]
- 104218681: protein GET1-like isoform X1 [K22384]
- 104247205: protein GET1 [K22384]
- 104243007: uncharacterized protein [K27164]
- 104217553: sec-independent protein translocase protein TATA, chloroplastic-like [K03116]
- 104234142: sec-independent protein translocase protein TATA, chloroplastic-like [K03116]
- 104217630: sec-independent protein translocase protein TATC, chloroplastic [K03118]
- 104210606: chloroplast processing peptidase-like isoform X1 [K03100; EC 3.4.21.89]
- 104217967: thylakoidal processing peptidase 1, chloroplastic-like [K03100; EC 3.4.21.89]
- 104240343: chloroplast processing peptidase-like isoform X1 [K03100; EC 3.4.21.89]
- 104238302: signal peptidase complex subunit 1-like [K12946; EC 3.4.-.-]
- 104247472: signal peptidase complex subunit 1-like [K12946; EC 3.4.-.-]
- 104239778: signal peptidase complex subunit 2 [K12947; EC 3.4.-.-]
- 104220257: signal peptidase complex subunit 3B [K12948; EC 3.4.-.-]
- 104211623: uncharacterized protein [K13280; EC 3.4.21.89]
- 104218306: mitochondrial ATP-independent inner membrane protease subunit 1a [K09647; EC 3.4.21.-]
- 104247491: mitochondrial ATP-independent inner membrane protease subunit 1a-like [K09647; EC 3.4.21.-]
- 104212676: uncharacterized protein [K09648; EC 3.4.21.-]
